Pectobacterium aroidearum YKX
=============================

Carbohydrate-active enzymes of this genome, by CAZy family (locus or protein name [GenBank protein]).
Taxonomy ID: 1201031
Lineage: cellular organisms; Bacteria; Pseudomonadati; Pseudomonadota; Gammaproteobacteria; Enterobacterales; Pectobacteriaceae; Pectobacterium
Glycoside Hydrolases (GH) in 56 proteins; GlycosylTransferases (GT) in 36 proteins; Polysaccharide Lyases (PL) in 17 proteins; Carbohydrate Esterases (CE) in 6 proteins; Carbohydrate-Binding Modules (CBM) in 12 proteins

GH1
  QX495_12645 (AscB) [WKA60865.1]
  QX495_11220 [WKA60591.1]
  QX495_12415 (AscB) [WKA60822.1]
  QX495_17485 [WKA61735.1]
  QX495_02705 (AscB) [WKA63074.1]
  QX495_00060 [WKA62579.1]
  QX495_06810 [WKA63836.1]
  QX495_06695 [WKA63814.1]
  QX495_03680 [WKA63255.1]
  QX495_07375 [WKA63938.1]
  QX495_00165 [WKA62599.1]
GH2
  QX495_06880 [WKA63847.1]
GH3
  QX495_12900 (NagZ) [WKA60912.1]
  QX495_16650 [WKA61588.1]
  QX495_08300 (BglX) [WKA64104.1]
GH4
  QX495_15455 [WKA61384.1]
GH5+CBM3
  QX495_12125 [WKA60768.1]
GH8
  QX495_00365 (BcsZ) [WKA62638.1]
GH12
  QX495_08080 [WKA64062.1]
GH13
  QX495_14325 (TreC) [WKA61172.1]
GH23
  QX495_15620 (MltF) [WKA64721.1]
  QX495_08360 [WKA64116.1]
  QX495_07915 [WKA64650.1]
  QX495_18565 (SltY) [WKA61937.1]
  QX495_04285 (MltC) [WKA63371.1]
GH23+CBM50+CBM50
  QX495_16085 (MltD) [WKA61494.1]
GH24
  QX495_13730 [WKA61069.1]
  QX495_02895 [WKA63110.1]
GH28
  QX495_11145 [WKA60577.1]
  QX495_05340 [WKA63565.1]
  QX495_17010 [WKA61644.1]
  QX495_14825 [WKA61266.1]
  QX495_04835 [WKA63473.1]
GH31
  QX495_12200 [WKA60783.1]
GH32
  QX495_01795 [WKA62902.1]
GH33
  QX495_17855 [WKA61806.1]
GH36
  QX495_03160 [WKA63158.1]
GH42
  QX495_15170 [WKA61328.1]
GH43+CBM91
  QX495_18300 [WKA61886.1]
  QX495_03545 [WKA63231.1]
GH53
  QX495_15165 [WKA64718.1]
GH53+CBM13
  QX495_03665 [WKA63253.1]
GH73
  QX495_13440 (FlgJ) [WKA61013.1]
GH77
  QX495_19935 (MalQ) [WKA62188.1]
GH88
  QX495_20065 [WKA62212.1]
GH102
  QX495_04500 (MltA) [WKA63408.1]
GH103
  QX495_13925 [WKA61100.1]
  QX495_04775 (MltB) [WKA63461.1]
GH105
  QX495_17050 [WKA61651.1]
  QX495_17775 [WKA61792.1]
GH186
  QX495_13075 [WKA64699.1]
GHnc
  QX495_07525 [WKA63963.1]
  QX495_12955 (MltG) [WKA60922.1]
GT1
  QX495_16315 [WKA61529.1]
GT2
  QX495_13070 (MdoH) [WKA60944.1]
  QX495_11710 [WKA60687.1]
  QX495_15000 (ArnC) [WKA61296.1]
  QX495_21795 [WKA62526.1]
  QX495_20845 [WKA62354.1]
  QX495_20840 [WKA62353.1]
  QX495_00375 (BcsA) [WKA62640.1]
  QX495_20835 [WKA62352.1]
  QX495_21965 (PgaC) [WKA62559.1]
  QX495_06630 (fragment) [WKA63801.1]
  QX495_06635 (fragment) [WKA63802.1]
GT4
  QX495_20820 [WKA62349.1]
GT5
  QX495_19975 (GlgA) [WKA62196.1]
GT8
  QX495_20825 (WaaO) [WKA62350.1]
GT9
  QX495_20805 (RfaC) [WKA62346.1]
  QX495_20800 (RfaF) [WKA62345.1]
  QX495_20815 (RfaQ) [WKA62348.1]
GT19
  QX495_04665 (LpxB) [WKA63439.1]
GT26
  QX495_20325 (WecG) [WKA62258.1]
GT28
  QX495_18140 (MurG) [WKA61856.1]
GT30
  QX495_20855 (WaaA) [WKA62356.1]
GT35
  QX495_19970 (GlgP) [WKA62195.1]
  QX495_19940 (MalP) [WKA62189.1]
GT41
  QX495_13335 [WKA60993.1]
GT51
  QX495_19705 (MrcA) [WKA62142.1]
  QX495_01560 (MtgA) [WKA62857.1]
  QX495_15935 (MrcB) [WKA61468.1]
GT56
  QX495_20335 [WKA62260.1]
GT81
  QX495_10830 [WKA64571.1]
GT83
  QX495_14985 (ArnT) [WKA61293.1]
GT119
  QX495_05780 (MrdB) [WKA63648.1]
  QX495_18145 (FtsW) [WKA61857.1]
GT120
  QX495_20330 (WzyE) [WKA62259.1]
GT121
  QX495_20810 [WKA62347.1]
GT130
  QX495_06625 [WKA63800.1]
PL1
  QX495_19560 [WKA62117.1]
  QX495_19565 [WKA62118.1]
  QX495_14830 [WKA61267.1]
  QX495_19550 [WKA62115.1]
  QX495_19555 [WKA62116.1]
  QX495_06925 [WKA63855.1]
PL2
  QX495_11365 [WKA60620.1]
  QX495_10095 [WKA64434.1]
PL3
  QX495_11425 [WKA60631.1]
  QX495_04830 [WKA63472.1]
PL4
  QX495_03455 [WKA63213.1]
PL9
  QX495_09425 [WKA64310.1]
  QX495_21735 [WKA62515.1]
PL22
  QX495_09970 [WKA64673.1]
PL26
  QX495_00715 [WKA62705.1]
PL35
  QX495_20040 [WKA62207.1]
PL38
  QX495_01565 [WKA62858.1]
CE4+GH153
  QX495_21960 (PgaB) [WKA62558.1]
CE8
  QX495_15590 [WKA64720.1]
  QX495_21100 [WKA62400.1]
CE9
  QX495_06120 (NagA) [WKA64632.1]
CE11
  QX495_18110 (LpxC) [WKA64753.1]
CE12
  QX495_15585 [WKA61410.1]
CBM32
  QX495_03035 [WKA63137.1]
CBM48+GH13
  QX495_19990 (GlgB) [WKA62199.1]
  QX495_19985 (GlgX) [WKA62198.1]
CBM50
  QX495_09705 (MepM) [WKA64362.1]
  QX495_16895 (NlpD) [WKA61624.1]
CBM50+CBM50
  QX495_18805 (AmiB) [WKA61981.1]
CBM63
  QX495_10955 [WKA64595.1]